Pentose phosphate pathway in Oceanospirillum linum ATCC 11336
Subsystem of EMBL GEMs Oceanospirillum linum ATCC 11336, a genome-scale metabolic model of Oceanospirillum linum ATCC 11336. It holds 8 reactions and 6 genes.
The model file names no subsystems; reactions are grouped by the subsystem or pathway that their identifiers have in BiGG, VMH, KEGG or MetaCyc, so a group may be only a fragment of its pathway.

- 6-Phospho-D-gluconate => 2-Dehydro-3-deoxy-D-gluconate 6-phosphate + H2O in the cytosol. 6-phosphogluconate dehydratase (EC 4.2.1.12), no gene assigned.
- 2-Dehydro-3-deoxy-D-gluconate 6-phosphate => Glyceraldehyde 3-phosphate + Pyruvate in the cytosol. 2-dehydro-3-deoxy-phosphogluconate aldolase (EC 4.1.2.55), encoded by WP_077242563.1.
- Glyceraldehyde 3-phosphate + Sedoheptulose 7-phosphate <=> D-Erythrose 4-phosphate + D-Fructose 6-phosphate in the cytosol. Transaldolase (EC 2.2.1.2), encoded by WP_078320411.1.
- D-Erythrose 4-phosphate + D-Xylulose 5-phosphate <=> D-Fructose 6-phosphate + Glyceraldehyde 3-phosphate in the cytosol. Transketolase (EC 2.2.1.1), encoded by WP_078320722.1.
- Alpha-D-Ribose 5-phosphate + D-Xylulose 5-phosphate <=> Glyceraldehyde 3-phosphate + Sedoheptulose 7-phosphate in the cytosol. Transketolase (EC 2.2.1.1), encoded by WP_078320722.1.
- D-Glucose 6-phosphate <=> Beta D glucose 6 phosphate in the cytosol. Glucose 6 phosphate isomerase (EC 5.3.1.9), encoded by WP_078320860.1.
- Alpha-D-Ribose 5-phosphate <=> D-Ribulose 5-phosphate in the cytosol. Ribose-5-phosphate isomerase (EC 5.3.1.6), encoded by WP_078319568.1.
- D-Ribulose 5-phosphate <=> D-Xylulose 5-phosphate in the cytosol. Ribulose 5-phosphate 3-epimerase (EC 5.1.3.1), encoded by WP_077242920.1.